EMBL GEMs Micromonospora cremea DSM 45599: Pyruvate metabolism
Organism: Micromonospora cremea DSM 45599
11 reactions and 14 genes.
The model file names no subsystems; reactions are grouped by the subsystem or pathway that their identifiers have in BiGG, VMH, KEGG or MetaCyc, so a group may be only a fragment of its pathway.

reaction | equation | compartment | EC | gene rule | PMID
Acetate kinase | Acetate + ATP ⇌ Acetyl phosphate + ADP | cytosol | 2.7.2.15 | WP_074314170.1 | -
Phosphotransacetylase | Acetyl-CoA + Phosphate ⇌ Acetyl phosphate + CoA | cytosol | 2.3.1.8 | WP_074314168.1 | -
Acetyl-CoA synthetase | Acetate + ATP + CoA → Acetyl-CoA + AMP + Diphosphate | cytosol | 6.2.1.1 | WP_074316094.1 or WP_074316939.1 | -
Acetaldehyde dehydrogenase (acetylating) | Acetaldehyde + CoA + NAD+ ⇌ Acetyl-CoA + H+ + NADH | cytosol | 1.2.1.10 | WP_074313817.1 | -
D-Lactaldehyde NAD+ oxidoreductase (glutathione-formylating) | Reduced glutathione + D-Lactaldehyde + NAD+ ⇌ H+ + (R)-S-Lactoylglutathione + NADH | cytosol | - | WP_074311437.1 or WP_074318522.1 | -
Oxaloacetate decarboxylase | H+ + Oxaloacetate → CO2 + Pyruvate | cytosol | 4.1.1.3 | WP_074311965.1 | -
Pyruvate flavodoxin oxidoreductase | CoA + H+ + Pyruvate + Flavodoxin (oxidized) - obsolete → Acetyl-CoA + CO2 + Flavodoxin (reduced) - obsolete | cytosol | 1.2.7.-, 1.2.7.1 | WP_074309360.1 and WP_074310352.1 | -
Pyruvate Oxidase (2) | H+ + H2O + 1.5 O2 + Phosphate + Pyruvate → Acetyl phosphate + CO2 + 2 Hydrogen peroxide | cytosol | - | WP_074312658.1 | -
Pyruvate decarboxylase | H+ + Pyruvate → Acetaldehyde + CO2 | cytosol | 4.1.1.1 | WP_074318522.1 | -
Alcohol dehydrogenase  reverse rxn  acetaldehyde   ethanol | Acetaldehyde + H+ + NADH → Ethanol + NAD+ | cytosol | 1.1.1.71 | WP_074312095.1 or WP_074319010.1 | -
Alcohol dehydrogenase (ethanol) | Ethanol + NAD+ ⇌ Acetaldehyde + H+ + NADH | cytosol | 1.1.1.71 | WP_074311918.1 or WP_074312095.1 or WP_074318522.1 or WP_074319010.1 | -

Genes: WP_074313817.1, WP_074314170.1, WP_074316094.1, WP_074316939.1, WP_074312095.1, WP_074319010.1, WP_074311918.1, WP_074318522.1, WP_074311437.1, WP_074311965.1, WP_074309360.1, WP_074310352.1, WP_074312658.1, WP_074314168.1